A KEGG organism pathway
Organism: Geospiza fortis (medium ground-finch) (Eukaryotes > Animals > Birds > Passeriformes)
Genes are placed on KEGG's reference pathway by orthology. The organism may not use every step.

Reaction sequence 1:
Step 1: L-Glutamate => gamma-L-Glutamyl-L-cysteine. ATP + L-Glutamate + L-Cysteine <=> ADP + Orthophosphate + gamma-L-Glutamyl-L-cysteine (R00894, EC 6.3.2.2). Catalysed by glutamate---cysteine ligase catalytic subunit: GCLC (102035643).
Step 2: gamma-L-Glutamyl-L-cysteine => Glutathione. ATP + gamma-L-Glutamyl-L-cysteine + Glycine <=> ADP + Orthophosphate + Glutathione (R00497, EC 6.3.2.3). Catalysed by glutathione synthase: GSS (102038019).

Further reactions:
* gamma-L-Glutamyl-L-cysteine => L-Cysteine + 5-Oxoproline. gamma-L-Glutamyl-L-cysteine <=> 5-Oxoproline + L-Cysteine (R02743, EC 4.3.2.9). Catalysed by gamma-glutamylcyclotransferase: GGCT (102039424).
* NADPH + Glutathione disulfide => NADP+ + Glutathione. 2 Glutathione + NADP+ <=> Glutathione disulfide + NADPH + H+ (R00115, EC 1.8.1.7). Catalysed by glutathione reductase (NADPH): GSR (102042705).
* Glutathione => Glutathione disulfide. Hydrogen peroxide + 2 Glutathione <=> Glutathione disulfide + 2 H2O (R00274, EC 1.11.1.9). Catalysed by glutathione peroxidase: GPX2 (102031796), GPX3 (102032873), GPX1 (102035917), GPX7 (102036254), GPX8 (102045233).
* Glutathione => Cys-Gly + L-Glutamate. Glutathione + H2O <=> Cys-Gly + L-Glutamate (R00494, EC 3.4.19.13). Catalysed by gamma-glutamyltranspeptidase / glutathione hydrolase: GGT7 (102034195); gamma-glutamyltranspeptidase / glutathione hydrolase / leukotriene-C4 hydrolase: GGT5 (102039892), GGT1 (102040061).
* Cys-Gly => Glycine + L-Cysteine. Cys-Gly + H2O <=> L-Cysteine + Glycine (R00899, EC 3.4.11.1, 3.4.11.2). Catalysed by aminopeptidase N: ANPEP (102036761); cytosol aminopeptidase: LAP3 (102033750).
* Glutathione + L-Amino acid => (5-L-Glutamyl)-L-amino acid + Cys-Gly. Glutathione + L-Amino acid <=> Cys-Gly + (5-L-Glutamyl)-L-amino acid (R01262, EC 2.3.2.2). Catalysed by gamma-glutamyltranspeptidase / glutathione hydrolase: GGT7; gamma-glutamyltranspeptidase / glutathione hydrolase / leukotriene-C4 hydrolase: GGT5, GGT1.
* (5-L-Glutamyl)-L-amino acid <=> 5-Oxoproline + L-Amino acid (R03749, EC 4.3.2.9). Catalysed by gamma-glutamylcyclotransferase: GGCT.
* Glutathione => Glutathione disulfide. Insulin + 2 Glutathione <=> Reduced insulin + Glutathione disulfide (R02824, EC 1.8.4.2). Catalysed by protein-disulfide reductase (glutathione): TXNDC12 (102041968).
* Glutathione => Glutathione disulfide. Lipid hydroperoxide + 2 Glutathione <=> Lipid + Glutathione disulfide + 2 H2O (R03167, EC 1.11.1.12). Catalysed by phospholipid-hydroperoxide glutathione peroxidase: GPX4 (102045367).
* RX + Glutathione => R-S-Glutathione. RX + Glutathione <=> Halide + R-S-Glutathione (R03522, EC 2.5.1.18). Catalysed by glutathione S-transferase: MGST3 (102034317), 102034640, MGST1 (102034743), 102034805, 102034968, GSTO1 (102035433), 102038800, 102038969, MGST2 (102040682), 102044486, 102044657, 102045086; prostaglandin-H2 D-isomerase / glutathione transferase: HPGDS (102044676); glutathione S-transferase kappa 1: GSTK1 (102042875); glutathione transferase: LANCL1 (102044258).
* R-S-Glutathione => R-S-Cysteinylglycine + L-Glutamate. R-S-Glutathione + H2O <=> R-S-Cysteinylglycine + L-Glutamate (R03916, EC 2.3.2.2). Catalysed by gamma-glutamyltranspeptidase / glutathione hydrolase: GGT7; gamma-glutamyltranspeptidase / glutathione hydrolase / leukotriene-C4 hydrolase: GGT5, GGT1.
* R-S-Cysteinylglycine => S-Substituted L-cysteine + Glycine. R-S-Cysteinylglycine + H2O <=> S-Substituted L-cysteine + Glycine (R04951, EC 3.4.11.1, 3.4.11.2). Catalysed by aminopeptidase N: ANPEP; cytosol aminopeptidase: LAP3.
* Glutathione => Glutathione disulfide. Protein dithiol + Glutathione disulfide <=> Protein disulfide + 2 Glutathione (R03915, EC 1.8.4.2). Catalysed by protein-disulfide reductase (glutathione): TXNDC12.
* Glutathione <=> Cys-Gly + 5-Oxoproline (R11861, EC 4.3.2.7). Catalysed by glutathione-specific gamma-glutamylcyclotransferase: CHAC1 (102037478), CHAC2 (106631859).
* Glutathione => Glutathione disulfide. 2 Glutathione + ROOH <=> Glutathione disulfide + H2O + ROH (R12578, EC 1.11.1.27). Catalysed by peroxiredoxin 6: PRDX6 (102045087).
* Spermidine => Spermine. S-Adenosylmethioninamine + Spermidine <=> 5'-Methylthioadenosine + Spermine (R02869, EC 2.5.1.22). Catalysed by spermine synthase: SMS (102034236).
* Tryparedoxin => Tryparedoxin disulfide. 2'-Deoxyribonucleoside diphosphate + Tryparedoxin disulfide + H2O <=> Ribonucleoside diphosphate + Tryparedoxin (R08363, EC 1.17.4.1). Catalysed by ribonucleoside-diphosphate reductase subunit M1: RRM1 (102044314); ribonucleoside-diphosphate reductase subunit M2: RRM2 (102033491), RRM2B (102036141).
* Trypanothione => Trypanothione disulfide. 2'-Deoxyribonucleoside diphosphate + Trypanothione disulfide + H2O <=> Ribonucleoside diphosphate + Trypanothione (R08364, EC 1.17.4.1). Catalysed by ribonucleoside-diphosphate reductase subunit M1: RRM1; ribonucleoside-diphosphate reductase subunit M2: RRM2, RRM2B.
* NADP+ => NADPH. Isocitrate + NADP+ <=> 2-Oxoglutarate + CO2 + NADPH + H+ (R00267, EC 1.1.1.42). Catalysed by isocitrate dehydrogenase: IDH2 (102037274), IDH1 (102039335).
* NADP+ => NADPH. 6-Phospho-D-gluconate + NADP+ <=> D-Ribulose 5-phosphate + CO2 + NADPH + H+ (R01528, EC 1.1.1.44). Catalysed by 6-phosphogluconate dehydrogenase: PGD (102032080).
* NADP+ => NADPH. beta-D-Glucose 6-phosphate + NADP+ <=> D-Glucono-1,5-lactone 6-phosphate + NADPH + H+ (R02736, EC 1.1.1.363, 1.1.1.49). Catalysed by glucose-6-phosphate 1-dehydrogenase: G6PD (102032250).
* L-Ornithine => Putrescine. L-Ornithine <=> Putrescine + CO2 (R00670, EC 4.1.1.17). Catalysed by ornithine decarboxylase: ODC1 (102033323).
* Putrescine => Spermidine. S-Adenosylmethioninamine + Putrescine <=> 5'-Methylthioadenosine + Spermidine (R01920, EC 2.5.1.16). Catalysed by spermidine synthase: SRM (102040286).
* Cadaverine => Aminopropylcadaverine. S-Adenosylmethioninamine + Cadaverine <=> 5'-Methylthioadenosine + Aminopropylcadaverine (R08359, EC 2.5.1.16). Catalysed by spermidine synthase: SRM.

This pathway is Glutathione metabolism - Geospiza fortis (medium ground-finch).
KEGG pathway gfr00480
Class: Metabolism > Metabolism of other amino acids
